Organism: Capsella rubella

Inferred computationally, by protein orthology, from the curated rice pathway; names of forms and residue numbers follow that pathway's proteins.

Steps:

Step 1: Expression of MPK5
Outputs: Homologues of MPK5
Compartment: nucleoplasm
Where:
  Homologues of MPK5 = any of MPK5 (Carubv10019032m), MPK5 (Carubv10023366m)

Participating genes (2): Carubv10019032m, Carubv10023366m

These steps make up the pathway: TF network involved in salinity response
Plant Reactome R-CRU-9766881

Parent pathway: Response to salinity